Hypericibacter-adhaerens (paromita98/RECONSTRUCTION-OF-GENOME-SCALE-METABOLIC-MODEL): TCA cycle IV (2-oxoglutarate decarboxylase)
Organism: Hypericibacter adhaerens
27 reactions and 30 genes.

- NAD + L-Malate <-> H+ + NADH + Oxaloacetate in the cytosol. (S)-malate:NAD+ oxidoreductase (EC 1.1.1.37), encoded by NZ_CP042582_1_4872494_4873447 or NZ_CP042582_1_5237069_5236122. KEGG R00342; MetaNetX MNXR101439.
- H2O + Acetyl-CoA + Oxaloacetate -> H+ + CoA + Citrate in the cytosol. acetyl-CoA:oxaloacetate C-acetyltransferase (thioester-hydrolysing) (EC 2.3.3.3, 2.3.3.16, 2.3.3.1, 4.1.3.7), no gene assigned. KEGG R00351; MetaNetX MNXR96920.
- Citrate <-> Isocitrate in the cytosol. citrate hydroxymutase (EC 4.2.1.3, 4.2.1.4), no gene assigned. KEGG R01324; MetaNetX MNXR95384.
- NADP + Isocitrate -> CO2 + 2-Oxoglutarate + NADPH in the cytosol. Isocitrate:NADP+ oxidoreductase (decarboxylating) (EC 1.1.1.42), no gene assigned. KEGG R00267; MetaNetX MNXR100781.
- H+ + 2-Oxoglutarate -> CO2 + 4-Oxobutanoate in the cytosol. 2-Oxoglutarate carboxy-lyase (EC 4.1.1.71), encoded by NZ_CP042582_1_1011603_1009966 or NZ_CP042582_1_1336921_1335221 or NZ_CP042582_1_1374191_1375942 or NZ_CP042582_1_2147607_2146024 or NZ_CP042582_1_2844025_2845605 or NZ_CP042582_1_4521122_4522699. KEGG R00272; MetaNetX MNXR102243.
- H2O + NADP + 4-Oxobutanoate -> 2 H+ + NADPH + Succinate in the cytosol. Succinate-semialdehyde:NADP+ oxidoreductase (EC 1.2.1.79), encoded by NZ_CP042582_1_1089426_1090826 or NZ_CP042582_1_1532200_1530821 or NZ_CP042582_1_1793949_1795343 or NZ_CP042582_1_1991488_1992942 or NZ_CP042582_1_2425901_2427379 or NZ_CP042582_1_2951513_2950020 or NZ_CP042582_1_2965782_2967065 or NZ_CP042582_1_3060313_3058838 or NZ_CP042582_1_4032041_4030596 or NZ_CP042582_1_4076537_4075089 or NZ_CP042582_1_4664084_4662636 or NZ_CP042582_1_5062143_5063585 or NZ_CP042582_1_5118414_5119880 or NZ_CP042582_1_5321976_5320555 or NZ_CP042582_1_5355824_5357293 or NZ_CP042582_1_714560_713142 or NZ_CP042582_1_716219_714801 or NZ_CP042582_1_722218_720725 or NZ_CP042582_1_957143_958567. KEGG R00714; MetaNetX MNXR104541.
- Succinate + Ubiquinone-8 -> Fumarate + Ubiquinol-8 in the cytosol. fumarate reductase complex (i.e. FRD, involved in anaerobic respiration, repressed in aerobic respiration) (EC 1.3.5.1), encoded by NZ_CP042582_1_5242369_5241689 or NZ_CP042582_1_5247734_5245953.
- L-Malate <-> H2O + Fumarate in the cytosol. (S)-malate hydro-lyase (fumarate-forming) (EC 4.2.1.2), encoded by NZ_CP042582_1_1360981_1359605. KEGG R01082; MetaNetX MNXR99705.
- Fumarate + Menaquinol 8 -> Succinate + Menaquinone 8 in the cytosol. fumarate reductase (EC 1.3.5.1), encoded by NZ_CP042582_1_5242369_5241689 or NZ_CP042582_1_5247734_5245953.
- Succinate + Ubiquinone-6 -> Fumarate + Ubiquinol-6 in the cytosol. Succinic dehydrogenase (EC 1.3.5.1), encoded by NZ_CP042582_1_5242369_5241689 or NZ_CP042582_1_5247734_5245953.
- Fumarate + 2-Demethylmenaquinol 8 -> Succinate + 2-Demethylmenaquinone 8 in the cytosol. fumarate reductase (EC 1.3.5.1), encoded by NZ_CP042582_1_5242369_5241689 or NZ_CP042582_1_5247734_5245953.
- Fumarate [cytosol] + mql7 [extracellular space] <-> Succinate [cytosol] + Menaquinone 7 [extracellular space]. succinate dehydrogenase (menaquinol 7:0 proton) (EC 1.3.5.1), encoded by NZ_CP042582_1_5242369_5241689 or NZ_CP042582_1_5247734_5245953.
- Fumarate [cytosol] + methymenaquinol 7 [extracellular space] -> Succinate [cytosol] + methylmenaquinone 7 [extracellular space]. succinate dehydrogenase (methylmenaquinol 7: 0proton) (EC 1.3.5.1), encoded by NZ_CP042582_1_5242369_5241689 or NZ_CP042582_1_5247734_5245953.
- H+ + 2-Oxoglutarate + Isochorismate -> CO2 + Pyruvate + SHCHC in the cytosol. menaquinone biosynthesis protein-related (EC 4.1.1.71), encoded by NZ_CP042582_1_1011603_1009966 or NZ_CP042582_1_1336921_1335221 or NZ_CP042582_1_1374191_1375942 or NZ_CP042582_1_2147607_2146024 or NZ_CP042582_1_2844025_2845605 or NZ_CP042582_1_4521122_4522699.
- NADP + Isocitrate <-> H+ + NADPH + Oxalosuccinate in the cytosol. Isocitrate:NADP+ oxidoreductase (decarboxylating) (EC 1.1.1.42), no gene assigned. KEGG R01899; MetaNetX MNXR105340.
- H+ + Oxalosuccinate -> CO2 + 2-Oxoglutarate in the cytosol. oxalosuccinate carboxy-lyase (2-oxoglutarate-forming) (EC 1.1.1.42), no gene assigned. KEGG R00268; MetaNetX MNXR105305.
- NADP + D-threo-Isocitric acid <-> H+ + NADPH + Oxalosuccinate in the cytosol. Isocitrate:NADP+ oxidoreductase (EC 1.1.1.42), no gene assigned.
- NADP + D-erythro-Isocitric acid <-> H+ + NADPH + Oxalosuccinate in the cytosol. Isocitrate:NADP+ oxidoreductase (EC 1.1.1.42), no gene assigned.
- Isocitrate <-> H2O + cis-Aconitate in the cytosol. isocitrate hydro-lyase (cis-aconitate-forming) (EC 4.2.1.3, 4.2.1.4), no gene assigned. KEGG R01900; MetaNetX MNXR95387.
- Citrate <-> H2O + cis-Aconitate in the cytosol. citrate hydro-lyase (cis-aconitate-forming) (EC 4.2.1.3, 4.2.1.4), no gene assigned. KEGG R01325; MetaNetX MNXR95386.
- D-threo-Isocitric acid <-> H2O + cis-Aconitate in the cytosol. isocitrate hydro-lyase (cis-aconitate-forming) (EC 4.2.1.3, 4.2.1.4), no gene assigned.
- D-erythro-Isocitric acid <-> H2O + cis-Aconitate in the cytosol. isocitrate hydro-lyase (cis-aconitate-forming) (EC 4.2.1.3, 4.2.1.4), no gene assigned.
- Citrate <-> D-threo-Isocitric acid in the cytosol. citrate hydroxymutase (EC 4.2.1.3, 4.2.1.4), no gene assigned.
- NADP + D-threo-Isocitric acid -> CO2 + 2-Oxoglutarate + NADPH in the cytosol. Isocitrate:NADP+ oxidoreductase (decarboxylating) (EC 1.1.1.42), no gene assigned.
- Citrate <-> D-erythro-Isocitric acid in the cytosol. citrate hydroxymutase (EC 4.2.1.3, 4.2.1.4), no gene assigned.
- NADP + D-erythro-Isocitric acid -> CO2 + 2-Oxoglutarate + NADPH in the cytosol. Isocitrate:NADP+ oxidoreductase (decarboxylating) (EC 1.1.1.42), no gene assigned.
- CO2 + Succinatesemialdehyde-thiamindiphosphateanion -> H+ + TPP + 2-Oxoglutarate in the cytosol. alpha-ketoglutarate decarboxylase (EC 4.1.1.71), encoded by NZ_CP042582_1_1011603_1009966 or NZ_CP042582_1_1336921_1335221 or NZ_CP042582_1_1374191_1375942 or NZ_CP042582_1_2147607_2146024 or NZ_CP042582_1_2844025_2845605 or NZ_CP042582_1_4521122_4522699.

Genes: NZ_CP042582_1_1011603_1009966, NZ_CP042582_1_1336921_1335221, NZ_CP042582_1_1374191_1375942, NZ_CP042582_1_2147607_2146024, NZ_CP042582_1_2844025_2845605, NZ_CP042582_1_4521122_4522699, NZ_CP042582_1_4872494_4873447, NZ_CP042582_1_5237069_5236122, NZ_CP042582_1_1089426_1090826, NZ_CP042582_1_1532200_1530821, NZ_CP042582_1_1793949_1795343, NZ_CP042582_1_1991488_1992942, NZ_CP042582_1_2425901_2427379, NZ_CP042582_1_2951513_2950020, NZ_CP042582_1_2965782_2967065, NZ_CP042582_1_3060313_3058838, NZ_CP042582_1_4032041_4030596, NZ_CP042582_1_4076537_4075089, NZ_CP042582_1_4664084_4662636, NZ_CP042582_1_5062143_5063585, NZ_CP042582_1_5118414_5119880, NZ_CP042582_1_5321976_5320555, NZ_CP042582_1_5355824_5357293, NZ_CP042582_1_714560_713142, NZ_CP042582_1_716219_714801, NZ_CP042582_1_722218_720725, NZ_CP042582_1_957143_958567, NZ_CP042582_1_1360981_1359605, NZ_CP042582_1_5242369_5241689, NZ_CP042582_1_5247734_5245953